A KEGG organism pathway
Organism: Flavobacterium anhuiense (Prokaryotes > Bacteria > Bacteroidota > Flavobacterium)
The steps and any description are KEGG's general ones. This genome's genes are matched to them by orthology.

## Reaction sequence 1
Step 1: Phosphatidate => CDP-diacylglycerol. CTP + Phosphatidate <=> Diphosphate + CDP-diacylglycerol (R01799, EC 2.7.7.41). Catalysed by phosphatidate cytidylyltransferase: cdsA (BB050_00047).
Step 2: CDP-diacylglycerol => Phosphatidylserine. CDP-diacylglycerol + L-Serine <=> CMP + Phosphatidylserine (R01800, EC 2.7.8.8). Catalysed by CDP-diacylglycerol---serine O-phosphatidyltransferase: BB050_02227.
Step 3: Phosphatidylserine => Phosphatidylethanolamine. Phosphatidylserine <=> Phosphatidylethanolamine + CO2 (R02055, EC 4.1.1.65). Catalysed by phosphatidylserine decarboxylase: psd (BB050_00048).

## Further reactions
  1,2-Diacyl-sn-glycerol => Phosphatidate. ATP + 1,2-Diacyl-sn-glycerol <=> ADP + Phosphatidate (R02240, EC 2.7.1.107). Catalysed by diacylglycerol kinase (ATP): dgkA (BB050_00530).
  sn-Glycero-3-phosphocholine => sn-Glycerol 3-phosphate + Choline. sn-Glycero-3-phosphocholine + H2O <=> Choline + sn-Glycerol 3-phosphate (R01030, EC 3.1.4.46). Catalysed by glycerophosphoryl diester phosphodiesterase: BB050_00001, ugpQ (BB050_01220), BB050_04346.
  sn-Glycerol 3-phosphate <=> Glycerone phosphate. sn-Glycerol 3-phosphate + NAD+ <=> Glycerone phosphate + NADH + H+ (R00842, EC 1.1.1.94). Catalysed by glycerol-3-phosphate dehydrogenase (NAD(P)+): gpsA (BB050_01802).
  1-Acyl-sn-glycerol 3-phosphate => Phosphatidate. Phosphatidate + CoA <=> 1-Acyl-sn-glycerol 3-phosphate + Acyl-CoA (R02241, EC 2.3.1.51). Catalysed by 1-acyl-sn-glycerol-3-phosphate acyltransferase: plsC (BB050_01617), BB050_01639.
  sn-Glycerol 3-phosphate <=> Glycerone phosphate. sn-Glycerol 3-phosphate + NADP+ <=> Glycerone phosphate + NADPH + H+ (R00844, EC 1.1.1.94). Catalysed by glycerol-3-phosphate dehydrogenase (NAD(P)+): gpsA.
  sn-Glycerol 3-phosphate <=> Glycerone phosphate. sn-Glycerol 3-phosphate + FAD <=> Glycerone phosphate + FADH2 (R00848, EC 1.1.5.3). Catalysed by glycerol-3-phosphate dehydrogenase: glpD (BB050_02682).
  sn-Glycerol 3-phosphate => CDP-glycerol. CTP + sn-Glycerol 3-phosphate <=> Diphosphate + CDP-glycerol (R00856, EC 2.7.7.39). Catalysed by glycerol-3-phosphate cytidylyltransferase: tagD (BB050_03964).
  sn-Glycero-3-phosphoethanolamine => Ethanolamine + sn-Glycerol 3-phosphate. sn-Glycero-3-phosphoethanolamine + H2O <=> Ethanolamine + sn-Glycerol 3-phosphate (R01470, EC 3.1.4.46). Catalysed by glycerophosphoryl diester phosphodiesterase: BB050_00001, ugpQ, BB050_04346.

The pathway described above: Glycerophospholipid metabolism - Flavobacterium anhuiense
KEGG pathway fjg00564
Class: Metabolism > Lipid metabolism

## Modules complete in this genome
  Phosphatidylethanolamine (PE) biosynthesis, PA => PS => PE (M00093)
